Organism: Carica papaya
Source: MapMan bin assignment (PLAZA 5.0)

Genes assigned to this bin (1):
- Cpa.g.sc85.118

MapMan bin: Cell cycle organisation > organelle division > plastid division > peptidoglycan system > UDP-N-acetylmuramic acid pentapeptide formation > enzyme MurD
Identifier: 13.6.1.8.2.2
Parent bin: Cell cycle organisation > organelle division > plastid division > peptidoglycan system > UDP-N-acetylmuramic acid pentapeptide formation
